Metabolism and regulation

Organism: Cajanus cajan
Source: Plant Reactome R-CCA-2744345; GO: metabolic process (GO:0008152)

Inferred computationally, by protein orthology, from the curated rice pathway; names of forms and residue numbers follow that pathway's proteins.

Sub-pathways:
- Generation of precursor metabolites and energy
- Amino acid metabolism
- Amine and polyamine biosynthesis
- Carbohydrate metabolism
- Cofactor biosyntheses
- Detoxification
- Hormone signaling, transport, and metabolism
- Secondary metabolism
- Fatty acid and lipid metabolism
- Inorganic nutrients metabolism
- Nucleotide metabolism
- Photorespiration

Genes (sub-pathways included) (1061): C.cajan_00039, C.cajan_00060, C.cajan_00068, C.cajan_00069, C.cajan_00075, C.cajan_00076, C.cajan_00187, C.cajan_00206, C.cajan_00238, C.cajan_00265, C.cajan_00267, C.cajan_00279, C.cajan_00301, C.cajan_00334, C.cajan_00401, C.cajan_00437, C.cajan_00455, C.cajan_00492, C.cajan_00516, C.cajan_00576, C.cajan_00592, C.cajan_00668, C.cajan_00672, C.cajan_00673, C.cajan_00677, C.cajan_00685, C.cajan_00797, C.cajan_00817, C.cajan_00910, C.cajan_00927, C.cajan_00953, C.cajan_00959, C.cajan_00962, C.cajan_01015, C.cajan_01043, C.cajan_01046, C.cajan_01076, C.cajan_01099, C.cajan_01123, C.cajan_01202, C.cajan_01319, C.cajan_01387, C.cajan_01446, C.cajan_01462, C.cajan_01466, C.cajan_01573, C.cajan_01586, C.cajan_01635, C.cajan_01656, C.cajan_01661, C.cajan_01675, C.cajan_01680, C.cajan_01681, C.cajan_01719, C.cajan_01727, C.cajan_01728, C.cajan_01772, C.cajan_01857, C.cajan_02047, C.cajan_02100, C.cajan_02180, C.cajan_02200, C.cajan_02223, C.cajan_02260, C.cajan_02297, C.cajan_02441, C.cajan_02460, C.cajan_02467, C.cajan_02469, C.cajan_02508, C.cajan_02650, C.cajan_02668, C.cajan_02681, C.cajan_02686, C.cajan_02702, C.cajan_02741, C.cajan_02781, C.cajan_02864, C.cajan_02865, C.cajan_02903, C.cajan_02909, C.cajan_02921, C.cajan_02959, C.cajan_02973, C.cajan_02984, C.cajan_02985, C.cajan_03112, C.cajan_03113, C.cajan_03151, C.cajan_03180, C.cajan_03196, C.cajan_03339, C.cajan_03387, C.cajan_03489, C.cajan_03561, C.cajan_03618, C.cajan_03628, C.cajan_03629, C.cajan_03630, C.cajan_03635, C.cajan_03659, C.cajan_03724, C.cajan_03757, C.cajan_03763, C.cajan_03819, C.cajan_03836, C.cajan_03950, C.cajan_03966, C.cajan_03969, C.cajan_03978, C.cajan_03998, C.cajan_04029, C.cajan_04030, C.cajan_04122, C.cajan_04143, C.cajan_04204, C.cajan_04221, C.cajan_04306, C.cajan_04355, C.cajan_04382, C.cajan_04425, C.cajan_04434, C.cajan_04442, C.cajan_04469, C.cajan_04492, C.cajan_04522, C.cajan_04622, C.cajan_04714, C.cajan_04755, C.cajan_04816, C.cajan_04820, C.cajan_05060, C.cajan_05097, C.cajan_05121, C.cajan_05177, C.cajan_05277, C.cajan_05284, C.cajan_05313, C.cajan_05320, C.cajan_05324, C.cajan_05471, C.cajan_05600, C.cajan_05630, C.cajan_05632, C.cajan_05642, C.cajan_05644, C.cajan_05716, C.cajan_05717, C.cajan_05791, C.cajan_05797, C.cajan_05805, C.cajan_05818, C.cajan_05830, C.cajan_05856, C.cajan_05914, C.cajan_05935, C.cajan_05977, C.cajan_06002, C.cajan_06060, C.cajan_06100, C.cajan_06161, C.cajan_06191, C.cajan_06192, C.cajan_06269, C.cajan_06281, C.cajan_06425, C.cajan_06470, C.cajan_06475, C.cajan_06538, C.cajan_06591, C.cajan_06604, C.cajan_06620, C.cajan_06627, C.cajan_06711, C.cajan_06799, C.cajan_06830, C.cajan_06862, C.cajan_06890, C.cajan_06893, C.cajan_06932, C.cajan_06949, C.cajan_06971, C.cajan_06995, C.cajan_07004, C.cajan_07020, C.cajan_07025, C.cajan_07051, C.cajan_07100, C.cajan_07110, C.cajan_07132, C.cajan_07166, C.cajan_07189, C.cajan_07190, C.cajan_07360, C.cajan_07397, C.cajan_07432, C.cajan_07462, C.cajan_07492, C.cajan_07514, C.cajan_07517, C.cajan_07523, C.cajan_07524, C.cajan_07577, C.cajan_07586, C.cajan_07596, C.cajan_07600, C.cajan_07684, C.cajan_07689, C.cajan_07736, C.cajan_07828, C.cajan_07862, C.cajan_07899, C.cajan_07942, C.cajan_08083, C.cajan_08102, C.cajan_08105, C.cajan_08123, C.cajan_08172, C.cajan_08177, C.cajan_08205, C.cajan_08221, C.cajan_08224, C.cajan_08300, C.cajan_08346, C.cajan_08402, C.cajan_08421, C.cajan_08477, C.cajan_08478, C.cajan_08487, C.cajan_08538, C.cajan_08665, C.cajan_08683, C.cajan_08689, C.cajan_08712, C.cajan_08766, C.cajan_08771, C.cajan_08820, C.cajan_08831, C.cajan_08876, C.cajan_08907, C.cajan_08953, C.cajan_08970, C.cajan_09000, C.cajan_09001, C.cajan_09030, C.cajan_09032, C.cajan_09073, C.cajan_09129, C.cajan_09155, C.cajan_09186, C.cajan_09194, C.cajan_09218, C.cajan_09220, C.cajan_09273, C.cajan_09291, C.cajan_09315, C.cajan_09320, C.cajan_09392, C.cajan_09433, C.cajan_09456, C.cajan_09487, C.cajan_09503, C.cajan_09544, C.cajan_09557, C.cajan_09602, C.cajan_09617, C.cajan_09633, C.cajan_09636, C.cajan_09650, C.cajan_09658, C.cajan_09683, C.cajan_09804, C.cajan_09835, C.cajan_09836, C.cajan_09840, C.cajan_09875, C.cajan_09916, C.cajan_09941, C.cajan_09969, C.cajan_09971, C.cajan_10022, C.cajan_10023, C.cajan_10045, C.cajan_10084, C.cajan_10167, C.cajan_10201, C.cajan_10216, C.cajan_10217, C.cajan_10218, C.cajan_10234, C.cajan_10256, C.cajan_10358, C.cajan_10370, C.cajan_10459, C.cajan_10475, C.cajan_10477, C.cajan_10520, C.cajan_10525, C.cajan_10582, C.cajan_10605, C.cajan_10608, C.cajan_10619, C.cajan_10639, C.cajan_10665, C.cajan_10678, C.cajan_10700, C.cajan_10716, C.cajan_10731, C.cajan_10734, C.cajan_10736, C.cajan_10758, C.cajan_10763, C.cajan_10777, C.cajan_10798, C.cajan_10804, C.cajan_10864, C.cajan_10906, C.cajan_10908, C.cajan_11005, C.cajan_11032, C.cajan_11046, C.cajan_11075, C.cajan_11087, C.cajan_11097, C.cajan_11203, C.cajan_11260, C.cajan_11261, C.cajan_11375, C.cajan_11404, C.cajan_11406, C.cajan_11530, C.cajan_11531, C.cajan_11549, C.cajan_11581, C.cajan_11584, C.cajan_11619, C.cajan_11807, C.cajan_11852, C.cajan_11961, C.cajan_11964, C.cajan_12004, C.cajan_12009, C.cajan_12023, C.cajan_12045, C.cajan_12078, C.cajan_12094, C.cajan_12124, C.cajan_12125, C.cajan_12192, C.cajan_12194, C.cajan_12324, C.cajan_12348, C.cajan_12430, C.cajan_12467, C.cajan_12468, C.cajan_12507, C.cajan_12527, C.cajan_12546, C.cajan_12556, C.cajan_12570, C.cajan_12586, C.cajan_12636, C.cajan_12675, C.cajan_12690, C.cajan_12704, C.cajan_12705, C.cajan_12706, C.cajan_12707, C.cajan_12708, C.cajan_12709, C.cajan_12764, C.cajan_12799, C.cajan_12817, C.cajan_12873, C.cajan_12893, C.cajan_12910, C.cajan_12911, C.cajan_12945, C.cajan_12968, C.cajan_12985, C.cajan_13000, C.cajan_13018, C.cajan_13069, C.cajan_13113, C.cajan_13147, C.cajan_13161, C.cajan_13200, C.cajan_13223, C.cajan_13236, C.cajan_13240, C.cajan_13336, C.cajan_13349, C.cajan_13356, C.cajan_13378, C.cajan_13401, C.cajan_13427, C.cajan_13445, C.cajan_13484, C.cajan_13489, C.cajan_13495, C.cajan_13498, C.cajan_13499, C.cajan_13534, C.cajan_13555, C.cajan_13571, C.cajan_13640, C.cajan_13654, C.cajan_13702, C.cajan_13711, C.cajan_13922, C.cajan_13964, C.cajan_13995, C.cajan_14057, C.cajan_14067, C.cajan_14181, C.cajan_14257, C.cajan_14310, C.cajan_14357, C.cajan_14403, C.cajan_14469, C.cajan_14474, C.cajan_14478, C.cajan_14495, C.cajan_14502, C.cajan_14661, C.cajan_14744, C.cajan_14812, C.cajan_14830, C.cajan_14869, C.cajan_14943, C.cajan_14964, C.cajan_15133, C.cajan_15183, C.cajan_15228, C.cajan_15230, C.cajan_15289, C.cajan_15340, C.cajan_15360, C.cajan_15514, C.cajan_15547, C.cajan_15555, C.cajan_15601, C.cajan_15603, C.cajan_15659, C.cajan_15662, C.cajan_15681, C.cajan_15690, C.cajan_15773, C.cajan_15838, C.cajan_15932, C.cajan_16076, C.cajan_16112, C.cajan_16142, C.cajan_16193, C.cajan_16255, C.cajan_16285, C.cajan_16315, C.cajan_16378, C.cajan_16426, C.cajan_16453, C.cajan_16456, C.cajan_16460, C.cajan_16535, C.cajan_16603, C.cajan_16605, C.cajan_16727, C.cajan_16742, C.cajan_16760, C.cajan_16813, C.cajan_16830, C.cajan_16869, C.cajan_16870, C.cajan_16883, C.cajan_16952, C.cajan_16988, C.cajan_16989, C.cajan_16992, C.cajan_17057, C.cajan_17061, C.cajan_17084, C.cajan_17091, C.cajan_17095, C.cajan_17114, C.cajan_17143, C.cajan_17145, C.cajan_17160, C.cajan_17167, C.cajan_17238, C.cajan_17241, C.cajan_17260, C.cajan_17296, C.cajan_17304, C.cajan_17334, C.cajan_17422, C.cajan_17647, C.cajan_17932, C.cajan_17949, C.cajan_17952, C.cajan_17953, C.cajan_17984, C.cajan_18159, C.cajan_18222, C.cajan_18316, C.cajan_18337, C.cajan_18462, C.cajan_18468, C.cajan_18514, C.cajan_18570, C.cajan_18580, C.cajan_18595, C.cajan_18625, C.cajan_18631, C.cajan_18639, C.cajan_18657, C.cajan_18663, C.cajan_18700, C.cajan_18722, C.cajan_18759, C.cajan_18786, C.cajan_18847, C.cajan_18850, C.cajan_18888, C.cajan_18936, C.cajan_19002, C.cajan_19024, C.cajan_19025, C.cajan_19083, C.cajan_19148, C.cajan_19210, C.cajan_19352, C.cajan_19428, C.cajan_19443, C.cajan_19472, C.cajan_19477, C.cajan_19478, C.cajan_19489, C.cajan_19522, C.cajan_19533, C.cajan_19540, C.cajan_19552, C.cajan_19558, C.cajan_19601, C.cajan_19658, C.cajan_19686, C.cajan_19699, C.cajan_19712, C.cajan_19743, C.cajan_19929, C.cajan_20005, C.cajan_20058, C.cajan_20139, C.cajan_20333, C.cajan_20336, C.cajan_20363, C.cajan_20389, C.cajan_20419, C.cajan_20473, C.cajan_20543, C.cajan_20545, C.cajan_20551, C.cajan_20625, C.cajan_20691, C.cajan_20752, C.cajan_20779, C.cajan_20858, C.cajan_20894, C.cajan_20895, C.cajan_20937, C.cajan_20984, C.cajan_20998, C.cajan_21034, C.cajan_21039, C.cajan_21043, C.cajan_21045, C.cajan_21055, C.cajan_21095, C.cajan_21112, C.cajan_21114, C.cajan_21133, C.cajan_21139, C.cajan_21236, C.cajan_21238, C.cajan_21274, C.cajan_21311, C.cajan_21420, C.cajan_21451, C.cajan_21456, C.cajan_21480, C.cajan_21533, C.cajan_21594, C.cajan_21623, C.cajan_21684, C.cajan_21686, C.cajan_21693, C.cajan_21695, C.cajan_21735, C.cajan_21991, C.cajan_22031, C.cajan_22047, C.cajan_22129, C.cajan_22190, C.cajan_22224, C.cajan_22287, C.cajan_22435, C.cajan_22533, C.cajan_22542, C.cajan_22557, C.cajan_22602, C.cajan_22610, C.cajan_22611, C.cajan_22627, C.cajan_22666, C.cajan_22689, C.cajan_22778, C.cajan_22810, C.cajan_22817, C.cajan_22912, C.cajan_22914, C.cajan_22930, C.cajan_22940, C.cajan_22943, C.cajan_22959, C.cajan_22969, C.cajan_23022, C.cajan_23070, C.cajan_23071, C.cajan_23086, C.cajan_23106, C.cajan_23108, C.cajan_23169, C.cajan_23170, C.cajan_23186, C.cajan_23231, C.cajan_23310, C.cajan_23378, C.cajan_23419, C.cajan_23420, C.cajan_23457, C.cajan_23579, C.cajan_23582, C.cajan_23771, C.cajan_23779, C.cajan_23807, C.cajan_23877, C.cajan_23941, C.cajan_23942, C.cajan_23943, C.cajan_24008, C.cajan_24021, C.cajan_24026, C.cajan_24160, C.cajan_24178, C.cajan_24321, C.cajan_24330, C.cajan_24456, C.cajan_24460, C.cajan_24486, C.cajan_24514, C.cajan_24579, C.cajan_24589, C.cajan_24593, C.cajan_24615, C.cajan_24689, C.cajan_24714, C.cajan_24724, C.cajan_24725, C.cajan_24759, C.cajan_24829, C.cajan_24862, C.cajan_24871, C.cajan_24931, C.cajan_24988, C.cajan_25000, C.cajan_25001, C.cajan_25003, C.cajan_25012, C.cajan_25024, C.cajan_25090, C.cajan_25121, C.cajan_25143, C.cajan_25155, C.cajan_25160, C.cajan_25162, C.cajan_25245, C.cajan_25268, C.cajan_25298, C.cajan_25333, C.cajan_25334, C.cajan_25388, C.cajan_25389, C.cajan_25489, C.cajan_25590, C.cajan_25618, C.cajan_25633, C.cajan_25672, C.cajan_25675, C.cajan_25764, C.cajan_25825, C.cajan_25857, C.cajan_25964, C.cajan_25978, C.cajan_25995, C.cajan_26016, C.cajan_26029, C.cajan_26126, C.cajan_26252, C.cajan_26260, C.cajan_26265, C.cajan_26270, C.cajan_26275, C.cajan_26280, C.cajan_26303, C.cajan_26314, C.cajan_26478, C.cajan_26520, C.cajan_26593, C.cajan_26654, C.cajan_26670, C.cajan_26771, C.cajan_26787, C.cajan_26788, C.cajan_26822, C.cajan_26850, C.cajan_27017, C.cajan_27025, C.cajan_27138, C.cajan_27142, C.cajan_27159, C.cajan_27192, C.cajan_27215, C.cajan_27243, C.cajan_27246, C.cajan_27270, C.cajan_27351, C.cajan_27397, C.cajan_27693, C.cajan_27802, C.cajan_27843, C.cajan_27922, C.cajan_27936, C.cajan_28326, C.cajan_28359, C.cajan_28388, C.cajan_28422, C.cajan_28490, C.cajan_28511, C.cajan_28582, C.cajan_28641, C.cajan_28711, C.cajan_28780, C.cajan_28843, C.cajan_28912, C.cajan_28917, C.cajan_29000, C.cajan_29026, C.cajan_29028, C.cajan_29029, C.cajan_29030, C.cajan_29060, C.cajan_29144, C.cajan_29155, C.cajan_29184, C.cajan_29186, C.cajan_29194, C.cajan_29213, C.cajan_29215, C.cajan_29339, C.cajan_29356, C.cajan_29396, C.cajan_29417, C.cajan_29431, C.cajan_29453, C.cajan_29633, C.cajan_29711, C.cajan_29751, C.cajan_29763, C.cajan_29773, C.cajan_29824, C.cajan_29841, C.cajan_29926, C.cajan_29945, C.cajan_29983, C.cajan_29988, C.cajan_30083, C.cajan_30146, C.cajan_30152, C.cajan_30160, C.cajan_30162, C.cajan_30166, C.cajan_30206, C.cajan_30285, C.cajan_30312, C.cajan_30382, C.cajan_30388, C.cajan_30469, C.cajan_30529, C.cajan_30666, C.cajan_30717, C.cajan_30782, C.cajan_30812, C.cajan_30862, C.cajan_31003, C.cajan_31013, C.cajan_31042, C.cajan_31091, C.cajan_31110, C.cajan_31120, C.cajan_31122, C.cajan_31360, C.cajan_31370, C.cajan_31439, C.cajan_31457, C.cajan_31464, C.cajan_31487, C.cajan_31496, C.cajan_31552, C.cajan_31560, C.cajan_31562, C.cajan_31563, C.cajan_31732, C.cajan_31734, C.cajan_31745, C.cajan_31756, C.cajan_31775, C.cajan_31795, C.cajan_31892, C.cajan_31948, C.cajan_32016, C.cajan_32043, C.cajan_32044, C.cajan_32077, C.cajan_32081, C.cajan_32087, C.cajan_32125, C.cajan_32132, C.cajan_32145, C.cajan_32189, C.cajan_32192, C.cajan_32257, C.cajan_32389, C.cajan_32498, C.cajan_32500, C.cajan_32625, C.cajan_32653, C.cajan_32793, C.cajan_32876, C.cajan_32960, C.cajan_33024, C.cajan_33053, C.cajan_33059, C.cajan_33151, C.cajan_33161, C.cajan_33170, C.cajan_33215, C.cajan_33332, C.cajan_33339, C.cajan_33453, C.cajan_33626, C.cajan_33669, C.cajan_33671, C.cajan_33674, C.cajan_33686, C.cajan_33818, C.cajan_33930, C.cajan_34012, C.cajan_34017, C.cajan_34078, C.cajan_34085, C.cajan_34155, C.cajan_34163, C.cajan_34164, C.cajan_34191, C.cajan_34194, C.cajan_34306, C.cajan_34307, C.cajan_34308, C.cajan_34366, C.cajan_34415, C.cajan_34448, C.cajan_34564, C.cajan_34582, C.cajan_34731, C.cajan_34732, C.cajan_34782, C.cajan_34935, C.cajan_35048, C.cajan_35092, C.cajan_35095, C.cajan_35125, C.cajan_35220, C.cajan_35236, C.cajan_35258, C.cajan_35307, C.cajan_35343, C.cajan_35418, C.cajan_35457, C.cajan_35464, C.cajan_35740, C.cajan_35874, C.cajan_35889, C.cajan_36003, C.cajan_36004, C.cajan_36040, C.cajan_36090, C.cajan_36122, C.cajan_36151, C.cajan_36319, C.cajan_36389, C.cajan_36442, C.cajan_36740, C.cajan_36743, C.cajan_36753, C.cajan_36757, C.cajan_36778, C.cajan_36954, C.cajan_36966, C.cajan_36978, C.cajan_36985, C.cajan_36988, C.cajan_37064, C.cajan_37122, C.cajan_37176, C.cajan_37179, C.cajan_37194, C.cajan_37255, C.cajan_37357, C.cajan_37381, C.cajan_37415, C.cajan_37423, C.cajan_37575, C.cajan_37579, C.cajan_37607, C.cajan_37657, C.cajan_37664, C.cajan_37706, C.cajan_37716, C.cajan_37723, C.cajan_37803, C.cajan_37827, C.cajan_37916, C.cajan_38077, C.cajan_38090, C.cajan_38164, C.cajan_38231, C.cajan_38384, C.cajan_38395, C.cajan_38411, C.cajan_38442, C.cajan_38476, C.cajan_38522, C.cajan_38533, C.cajan_38550, C.cajan_38610, C.cajan_38692, C.cajan_38707, C.cajan_38724, C.cajan_38726, C.cajan_38847, C.cajan_39114, C.cajan_39271, C.cajan_39332, C.cajan_39439, C.cajan_39475, C.cajan_39477, C.cajan_39523, C.cajan_39564, C.cajan_39595, C.cajan_39597, C.cajan_39680, C.cajan_39694, C.cajan_39711, C.cajan_39729, C.cajan_39734, C.cajan_39744, C.cajan_39848, C.cajan_39974, C.cajan_39976, C.cajan_40312, C.cajan_40315, C.cajan_40330, C.cajan_40367, C.cajan_40589, C.cajan_40638, C.cajan_40694, C.cajan_40720, C.cajan_40781, C.cajan_40785, C.cajan_40875, C.cajan_40962, C.cajan_41080, C.cajan_41227, C.cajan_41384, C.cajan_41521, C.cajan_41683, C.cajan_41685, C.cajan_41686, C.cajan_41749, C.cajan_41750, C.cajan_41891, C.cajan_41999, C.cajan_42220, C.cajan_42368, C.cajan_42634, C.cajan_42710, C.cajan_42814, C.cajan_42964, C.cajan_43031, C.cajan_43181, C.cajan_43189, C.cajan_43271, C.cajan_43312, C.cajan_43344, C.cajan_43448, C.cajan_43573, C.cajan_43594, C.cajan_43637, C.cajan_43640, C.cajan_43671, C.cajan_43673, C.cajan_43715, C.cajan_43763, C.cajan_43951, C.cajan_43952, C.cajan_43958, C.cajan_44082, C.cajan_44155, C.cajan_44156, C.cajan_44200, C.cajan_44252, C.cajan_44344, C.cajan_44345, C.cajan_44395, C.cajan_44443, C.cajan_44544, C.cajan_44641, C.cajan_45010, C.cajan_45060, C.cajan_45108, C.cajan_45116, C.cajan_45276, C.cajan_45349, C.cajan_45737, C.cajan_45880, C.cajan_46126, C.cajan_46447, C.cajan_46484, C.cajan_46510, C.cajan_46566, C.cajan_46658, C.cajan_46959, C.cajan_47103, C.cajan_47223, C.cajan_47234, C.cajan_47570, C.cajan_47721, C.cajan_47870, C.cajan_47902, C.cajan_48073, C.cajan_48183, C.cajan_48312, C.cajan_48334
Oryza sativa Japonica Group genes: CPK13, CPK5, RBOHE, RBOHF